Organism: Actinidia chinensis
Source: MapMan bin assignment (PLAZA 5.0)

Genes assigned to this bin (5):
Actinidia13624, Actinidia28045, Actinidia28851, Actinidia31654, Actinidia31760

MapMan bin: RNA processing > RNA 3'-end processing > mRNA polyadenylation > poly(A) RNA polymerase activity > poly(A) RNA polymerase regulatory protein
Identifier: 16.3.1.1.2
Parent bin: RNA processing > RNA 3'-end processing > mRNA polyadenylation > poly(A) RNA polymerase activity
